# Vesicle trafficking > Golgi-ER retrograde trafficking > vesicle tethering > DSL1 tethering complex > component MIP2

Organism: Saccharum spontaneum
Source: MapMan bin assignment (PLAZA 5.0)

Genes assigned to this bin (3):
- Sspon.03G0032190-2C
- Sspon.03G0032190-1P
- Sspon.03G0032190-1B

Identifier: 22.2.3.2.3
Parent bin: Vesicle trafficking > Golgi-ER retrograde trafficking > vesicle tethering > DSL1 tethering complex
